Pathway: Glycosaminoglycan biosynthesis - heparan sulfate / heparin - Centruroides vittatus (striped bark scorpion)
KEGG pathway cvs00534
Organism: Centruroides vittatus (striped bark scorpion) (Eukaryotes > Animals > other Arthropods > Chelicerates)
Genes are placed on KEGG's reference pathway by orthology. The organism may not use every step.
Only part of this genome's gene assignments is listed here.
Class: Metabolism > Glycan biosynthesis and metabolism

Glycosaminoglycan biosynthesis, linkage tetrasaccharide (module M00057, complete in this genome)
1. [Protein]-L-serine => (Xyl)1 (Ser)1. UDP-D-xylose + [Protein]-L-serine <=> UDP + G00154 (R05925, EC 2.4.2.26). Catalysed by protein xylosyltransferase: 136986770.
2. (Xyl)1 (Ser)1 => (Gal)1 (Xyl)1 (Ser)1. UDP-D-galactose + G00154 <=> UDP + G00155 (R05926, EC 2.4.1.133). Catalysed by xylosylprotein 4-beta-galactosyltransferase: beta4GalT7 (136980722).
3. (Gal)1 (Xyl)1 (Ser)1 => (Gal)2 (Xyl)1 (Ser)1. UDP-D-galactose + G00155 <=> UDP + G00156 (R05927, EC 2.4.1.134). Catalysed by galactosylxylosylprotein 3-beta-galactosyltransferase: 136986823.
4. (Gal)2 (Xyl)1 (Ser)1 => (Gal)2 (GlcA)1 (Xyl)1 (Ser)1. UDP-D-glucuronate + G00156 <=> UDP + G00157 (R05928, EC 2.4.1.135). Catalysed by galactosylgalactosylxylosylprotein 3-beta-glucuronosyltransferase 3: 136982187.

Glycosaminoglycan biosynthesis, heparan sulfate backbone (module M00059, complete in this genome)
1. (Gal)2 (GlcA)1 (Xyl)1 (Ser)1 => (Gal)2 (GlcA)1 (GlcNAc)1 (Xyl)1 (Ser)1. UDP-N-acetyl-D-glucosamine + G00157 <=> UDP + G00162 (R05930, EC 2.4.1.223). Catalysed by alpha-1,4-N-acetylglucosaminyltransferase EXTL3: botv (136968529).
2. (Gal)2 (GlcA)1 (GlcNAc)1 (Xyl)1 (Ser)1 => (Gal)2 (GlcA)2 (GlcNAc)1 (Xyl)1 (Ser)1. UDP-D-glucuronate + G00162 <=> UDP + G00163 (R05935, EC 2.4.1.225). Catalysed by glucuronyl/N-acetylglucosaminyl transferase EXT1: ttv (136988493); glucuronyl/N-acetylglucosaminyl transferase EXT2: sotv (136972765).
3. (Gal)2 (GlcA)2 (GlcNAc)1 (Xyl)1 (Ser)1 => (Gal)2 (GlcA)2 (GlcNAc)2 (Xyl)1 (Ser)1. UDP-N-acetyl-D-glucosamine + G00163 <=> UDP + G00164 (R05936, EC 2.4.1.224). Catalysed by alpha-1,4-N-acetylglucosaminyltransferase EXTL3: botv.

Further reactions
  G00164 + UDP-D-glucuronate <=> G00165 + UDP (R10138, EC 2.4.1.225). Catalysed by glucuronyl/N-acetylglucosaminyl transferase EXT1: ttv; glucuronyl/N-acetylglucosaminyl transferase EXT2: sotv.
  G00165 + UDP-N-acetyl-D-glucosamine <=> G13062 + UDP (R10139, EC 2.4.1.224). Catalysed by glucuronyl/N-acetylglucosaminyl transferase EXT1: ttv; glucuronyl/N-acetylglucosaminyl transferase EXT2: sotv.

Other genes on the map
  Hsepi (136977008): heparosan-N-sulfate-glucuronate 5-epimerase [K01793; EC 5.1.3.17]
  136977981: heparan sulfate 2-O-sulfotransferase HS2ST1 [K02513; EC 2.8.2.-]
  136976574: heparan sulfate 6-O-sulfotransferase HS6ST1 [K02514; EC 2.8.2.-]
  Hs6st (136989154): heparan sulfate 6-O-sulfotransferase HS6ST1 [K02514; EC 2.8.2.-]

Modules complete in this genome
  Glycosaminoglycan biosynthesis, linkage tetrasaccharide (M00057)
  Glycosaminoglycan biosynthesis, heparan sulfate backbone (M00059)
